One subsystem of KBase model GCF_001314225.1, a genome-scale metabolic model of Microbacterium sp. No. 7: 6 reactions and 6 genes.
The model file names no subsystems; reactions are grouped by the subsystem or pathway that their identifiers have in BiGG, VMH, KEGG or MetaCyc, so a group may be only a fragment of its pathway.

- ATP + D-Ribulose <=> ADP + H+ + D-Ribulose5-phosphate in the cytosol. ATP:D-ribulose 5-phosphotransferase (EC 2.7.1.16, 2.7.1.47), encoded by AOA12_RS15860.
- UTP + Glucose-1-phosphate <=> PPi + UDP-glucose in the cytosol. UTP:alpha-D-glucose-1-phosphate uridylyltransferase (EC 2.7.7.9), encoded by AOA12_RS03845 and AOA12_RS07020.
- NADP + L-Lyxitol <=> NADPH + H+ + L-Arabinose in the cytosol. L-Arabitol:NADP+ 1-oxidoreductase (EC 1.1.1.21), encoded by AOA12_RS17030.
- L-Arabinose <=> L-Ribulose in the cytosol. L-Arabinose aldose-ketose-isomerase (EC 5.3.1.4), encoded by AOA12_RS15855.
- ATP + L-Ribulose <=> ADP + H+ + L-ribulose-5-phosphate in the cytosol. ATP:L-ribulose 5-phosphotransferase (EC 2.7.1.16), encoded by AOA12_RS15860.
- L-ribulose-5-phosphate <=> D-Xylulose5-phosphate in the cytosol. L-ribulose-5-phosphate 4-epimerase (EC 5.1.3.4), encoded by AOA12_RS15865.

Genes: AOA12_RS15865, AOA12_RS15860, AOA12_RS15855, AOA12_RS03845, AOA12_RS07020, AOA12_RS17030

Subsystem: Pentose and glucuronate interconversions